A KEGG organism pathway
Organism: Apis florea (little honeybee) (Eukaryotes > Animals > Insects > Hymenoptera)
The steps and any description are KEGG's general ones. This genome's genes are matched to them by orthology.

Reaction sequence 1
Step 1: L-Methionine => S-Adenosyl-L-methionine. Orthophosphate + Diphosphate + S-Adenosyl-L-methionine <=> ATP + L-Methionine + H2O (R00177, EC 2.5.1.6). Catalysed by S-adenosylmethionine synthetase: Sam-S (100872885).
Step 2: S-Adenosyl-L-methionine => S-Adenosyl-L-homocysteine. S-Adenosyl-L-methionine + DNA cytosine <=> S-Adenosyl-L-homocysteine + 5-Methylcytosine in DNA (R04858, EC 2.1.1.37). Catalysed by DNA (cytosine-5)-methyltransferase 1: Dnmt1a (100872124), 100872921.
Step 3: S-Adenosyl-L-homocysteine => L-Homocysteine. S-Adenosyl-L-homocysteine + H2O <=> Adenosine + L-Homocysteine (R00192, EC 3.13.2.1). Catalysed by adenosylhomocysteinase: 100870632, Ahcy (100870940).
Step 4: L-Serine + L-Homocysteine => L-Cystathionine. L-Serine + L-Homocysteine <=> L-Cystathionine + H2O (R01290, EC 4.2.1.22). Catalysed by cystathionine beta-synthase: Cbs (100863794).

Reaction sequence 2 (genes listed for only part of it)
Step 1: L-Methionine => S-Adenosyl-L-methionine. Reaction R00177 (Sam-S), as in step 1 of reaction sequence 1.
Step 2: S-Adenosyl-L-methionine => S-Adenosylmethioninamine. S-Adenosyl-L-methionine + H+ <=> S-Adenosylmethioninamine + CO2 (R00178, EC 4.1.1.50). Catalysed by S-adenosylmethionine decarboxylase: SamDC (100870656).
Step 3: S-Adenosylmethioninamine => 5'-Methylthioadenosine. S-Adenosylmethioninamine + Putrescine <=> 5'-Methylthioadenosine + Spermidine (R01920, EC 2.5.1.16). Catalysed by spermidine synthase: SpdS (100864719).
Step 4: 5'-Methylthioadenosine => 5-Methylthio-D-ribose. Reaction R01401. No gene is listed for this step.
Step 5: 5-Methylthio-D-ribose => S-Methyl-5-thio-D-ribose 1-phosphate. Reaction R04143. No gene is listed for this step.
- Alternative to steps 4-5: 5'-Methylthioadenosine => S-Methyl-5-thio-D-ribose 1-phosphate. 5'-Methylthioadenosine + Orthophosphate <=> Adenine + S-Methyl-5-thio-D-ribose 1-phosphate (R01402, EC 2.4.2.28). Catalysed by 5'-methylthioadenosine phosphorylase: 100870435, 105735441.
Step 6: S-Methyl-5-thio-D-ribose 1-phosphate <=> S-Methyl-5-thio-D-ribulose 1-phosphate (R04420, EC 5.3.1.23). Catalysed by methylthioribose-1-phosphate isomerase: 100870757.
Step 7: S-Methyl-5-thio-D-ribulose 1-phosphate => 2,3-Diketo-5-methylthiopentyl-1-phosphate. S-Methyl-5-thio-D-ribulose 1-phosphate <=> 2,3-Diketo-5-methylthiopentyl-1-phosphate + H2O (R07392, EC 4.2.1.109). Catalysed by methylthioribulose-1-phosphate dehydratase: 100864335.
Step 8: 2,3-Diketo-5-methylthiopentyl-1-phosphate => 2-Hydroxy-3-keto-5-methylthiopentenyl-1-phosphate. Reaction R07393. No gene is listed for this step.
Step 9: 2-Hydroxy-3-keto-5-methylthiopentenyl-1-phosphate => 1,2-Dihydroxy-5-(methylthio)pent-1-en-3-one. Reaction R07394. No gene is listed for this step.
Step 10: 1,2-Dihydroxy-5-(methylthio)pent-1-en-3-one => 4-Methylthio-2-oxobutanoic acid. 1,2-Dihydroxy-5-(methylthio)pent-1-en-3-one + Oxygen <=> 4-Methylthio-2-oxobutanoic acid + Formate (R07364, EC 1.13.11.54). Catalysed by 1,2-dihydroxy-3-keto-5-methylthiopentene dioxygenase: Adi1 (100868175).
Step 11: 4-Methylthio-2-oxobutanoic acid => L-Methionine. 4-Methylthio-2-oxobutanoic acid + L-Glutamate <=> L-Methionine + 2-Oxoglutarate (R07396, EC 2.6.1.5). Catalysed by tyrosine aminotransferase: Tat (100871484).

Further reactions
- L-Cystathionine => L-Homocysteine. L-Cystathionine + H2O <=> L-Homocysteine + Ammonia + Pyruvate (R01286, EC 4.4.1.13). Catalysed by kynurenine---oxoglutarate transaminase / cysteine-S-conjugate beta-lyase / glutamine---phenylpyruvate transaminase: Kyat (100872878).
- L-Cystathionine <=> L-Cysteine. L-Cystathionine + H2O <=> L-Cysteine + Ammonia + 2-Oxobutanoate (R01001, EC 4.4.1.1). Catalysed by cystathionine gamma-lyase: Cth (100871202).
- S-Adenosyl-L-methionine => S-Adenosyl-L-homocysteine. S-Adenosyl-L-methionine + Glycine <=> S-Adenosyl-L-homocysteine + Sarcosine (R00367, EC 2.1.1.20). Catalysed by glycine N-methyltransferase: Gnmt (100870573).
- S-Adenosylmethioninamine => 5'-Methylthioadenosine. S-Adenosylmethioninamine + Spermidine <=> 5'-Methylthioadenosine + Spermine (R02869, EC 2.5.1.22). Catalysed by spermine synthase: Sms (100864645).
- 1,2-Dihydroxy-5-(methylthio)pent-1-en-3-one => 3-(Methylthio)propanoate. 1,2-Dihydroxy-5-(methylthio)pent-1-en-3-one + Oxygen <=> 3-(Methylthio)propanoate + Formate + CO (R07363, EC 1.13.11.53). Catalysed by 1,2-dihydroxy-3-keto-5-methylthiopentene dioxygenase: Adi1.
- L-Homocysteine => L-Methionine. S-Methyl-L-methionine + L-Homocysteine <=> 2 L-Methionine (R11063, EC 2.1.1.10). Catalysed by homocysteine S-methyltransferase: LOC100863089 (100863089), LOC100863439 (100863439).
- 2-Oxobutanoate <=> (S)-2-Aminobutanoate. (S)-2-Aminobutanoate + 2-Oxoglutarate <=> 2-Oxobutanoate + L-Glutamate (R10991, EC 2.6.1.42). Catalysed by branched-chain amino acid aminotransferase: Bcat (100865197).
- (S)-2-Aminobutanoate => gamma-L-Glutamyl-L-2-aminobutyrate. ATP + L-Glutamate + (S)-2-Aminobutanoate <=> ADP + Orthophosphate + gamma-L-Glutamyl-L-2-aminobutyrate (R10993, EC 6.3.2.2). Catalysed by glutamate---cysteine ligase catalytic subunit: Gclc (100871896); glutamate---cysteine ligase regulatory subunit: Gclm (100869548).
- gamma-L-Glutamyl-L-2-aminobutyrate => Ophthalmate. ATP + gamma-L-Glutamyl-L-2-aminobutyrate + Glycine <=> ADP + Orthophosphate + Ophthalmate (R10994, EC 6.3.2.3). Catalysed by glutathione synthase: 100869617, 100870491.
- 2-Oxobutanoate <=> (S)-2-Aminobutanoate. L-Alanine + 2-Oxobutanoate <=> Pyruvate + (S)-2-Aminobutanoate (R10992, EC 2.6.1.44). Catalysed by alanine-glyoxylate transaminase / (R)-3-amino-2-methylpropionate-pyruvate transaminase: 100871018.
- L-Cysteine <=> Pyruvate. L-Cysteine + H2O <=> Hydrogen sulfide + Pyruvate + Ammonia (R00782, EC 4.4.1.1, 4.4.1.13). Catalysed by kynurenine---oxoglutarate transaminase / cysteine-S-conjugate beta-lyase / glutamine---phenylpyruvate transaminase: Kyat; cystathionine gamma-lyase: Cth.
- L-Cysteine => 3-Sulfino-L-alanine. L-Cysteine + Oxygen <=> 3-Sulfino-L-alanine (R00893, EC 1.13.11.20). Catalysed by cysteine dioxygenase: 105737315.
- 3-Sulfino-L-alanine => 3-Sulfinylpyruvate. 3-Sulfino-L-alanine + 2-Oxoglutarate <=> 3-Sulfinylpyruvate + L-Glutamate (R02619, EC 2.6.1.1). Catalysed by aspartate aminotransferase, cytoplasmic: Got1 (100868252); aspartate aminotransferase, mitochondrial: Got2 (100868975).
- Mercaptopyruvate => 3-Mercaptolactate. 3-Mercaptolactate + NAD+ <=> Mercaptopyruvate + NADH + H+ (R03104, EC 1.1.1.27). Catalysed by L-lactate dehydrogenase: 100865784, 100866030, 100868571, 105735210.
- L-Cysteine <=> Mercaptopyruvate. L-Cysteine + 2-Oxoglutarate <=> Mercaptopyruvate + Glutamate (R00896, EC 2.6.1.1). Catalysed by aspartate aminotransferase, cytoplasmic: Got1; aspartate aminotransferase, mitochondrial: Got2.
- L-Cysteate <=> 3-Sulfopyruvate. L-Cysteate + 2-Oxoglutarate <=> 3-Sulfopyruvate + L-Glutamate (R02433, EC 2.6.1.1). Catalysed by aspartate aminotransferase, cytoplasmic: Got1; aspartate aminotransferase, mitochondrial: Got2.
- L-Cystine => Thiocysteine. L-Cystine + H2O <=> Pyruvate + Ammonia + Thiocysteine (R02408, EC 4.4.1.1, 4.4.1.13). Catalysed by kynurenine---oxoglutarate transaminase / cysteine-S-conjugate beta-lyase / glutamine---phenylpyruvate transaminase: Kyat; cystathionine gamma-lyase: Cth.
- O-Phospho-L-serine <=> 3-Phosphonooxypyruvate. O-Phospho-L-serine + 2-Oxoglutarate <=> 3-Phosphonooxypyruvate + L-Glutamate (R04173, EC 2.6.1.52). Catalysed by phosphoserine aminotransferase: 100866269.
- 3-Phosphonooxypyruvate <=> 3-Phospho-D-glycerate. 3-Phospho-D-glycerate + NAD+ <=> 3-Phosphonooxypyruvate + NADH + H+ (R01513, EC 1.1.1.95). Catalysed by D-3-phosphoglycerate dehydrogenase / 2-oxoglutarate reductase: 100863846.
- (2R)-3-Sulfolactate <=> 3-Sulfopyruvate. (2R)-3-Sulfolactate + NAD+ <=> 3-Sulfopyruvate + NADH + H+ (R07136, EC 1.1.1.37). Catalysed by malate dehydrogenase: Mdh1 (100865318), 105735981; malate dehydrogenase: 100865322, Mdh2 (100868188), 100870079.

Name of this pathway: Cysteine and methionine metabolism - Apis florea (little honeybee)
KEGG pathway aflr00270
Class: Metabolism > Amino acid metabolism

Cysteine and methionine are sulfur-containing amino acids. Cysteine is synthesized from serine through different pathways in different organism groups. In bacteria and plants, cysteine is converted from serine (via acetylserine) by transfer of hydrogen sulfide. In animals, methionine-derived homocysteine is used as sulfur source and its condensation product with serine (cystathionine) is converted to cysteine. Cysteine is metabolized to pyruvate in multiple routes. Methionine is an essential amino acid, which animals cannot synthesize. In bacteria and plants, methionine is synthesized from aspartate. S-Adenosylmethionine (SAM), synthesized from methionine and ATP, is a methyl group donor in many important transfer reactions including DNA methylation for regulation of gene expression. SAM may also be used to regenerate methionine in the methionine salvage pathway.

Modules complete in this genome
- Methionine degradation (M00035)
- Cysteine biosynthesis, homocysteine + serine => cysteine (M00338)
